Glycerol degradation via glycerol kinase pathway in Nostoc sphaeroides CCNUC1

Class: Polyol metabolism. Proteins placed by automatic annotation (unreviewed entries).

Sub-pathway: sn-glycerol 3-phosphate from glycerol
Step 1 of 1: glycerol kinase (EC 2.7.1.30). Genes: glpK (GXM_06087, A0A5P8W745)
  glycerol + ATP = sn-glycerol 3-phosphate + ADP + H(+) [RHEA:21644]
